ecModel (Yeast-Species-GEMs, ec_Saccharomyces_eubayanus_GEM): Ubiquinone and other terpenoid-quinone biosynthesis
Organism: Saccharomyces eubayanus
13 reactions and 9 genes.

1. 2-hexaprenyl-6-methoxyphenol monooxygenase (No1)
   2-hexaprenyl-6-methoxyphenol [mitochondrion] + oxygen [mitochondrion] + 5.6689e-06 prot_A0A0L8RCT4 [cytoplasm] + 5.6689e-06 prot_A0A0L8REN1 [cytoplasm] + 5.6689e-06 prot_A0A0L8RHQ7 [cytoplasm] + 5.6689e-06 prot_A0A0L8RIX4 [cytoplasm] + 5.6689e-06 prot_A0A0L8RK88 [cytoplasm] -> 2-hexaprenyl-6-methoxy-1,4-benzoquinone [mitochondrion] + H2O [mitochondrion]
   Genes: A0A0L8RIX4_SACEU and A0A0L8RK88_SACEU and A0A0L8REN1_SACEU and A0A0L8RCT4_SACEU and A0A0L8RHQ7_SACEU

2. 2-hexaprenyl-6-methoxy-1,4-benzoquinone methyltransferase (No1)
   2-hexaprenyl-6-methoxy-1,4-benzoquinone [mitochondrion] + S-adenosyl-L-methionine [mitochondrion] + 3.9683e-05 prot_A0A0L8RCT4 [cytoplasm] + 3.9683e-05 prot_A0A0L8REN1 [cytoplasm] + 3.9683e-05 prot_A0A0L8RHQ7 [cytoplasm] + 3.9683e-05 prot_A0A0L8RIX4 [cytoplasm] + 3.9683e-05 prot_A0A0L8RK88 [cytoplasm] -> 2-hexaprenyl-6-methoxy-3-methyl-1,4-benzoquinone [mitochondrion] + H+ [mitochondrion] + S-adenosyl-L-homocysteine [mitochondrion]
   Genes: A0A0L8RIX4_SACEU and A0A0L8RK88_SACEU and A0A0L8REN1_SACEU and A0A0L8RCT4_SACEU and A0A0L8RHQ7_SACEU

3. quinone oxidoreductase (No1)
   2-hexaprenyl-6-methoxy-3-methyl-1,4-benzoquinone [mitochondrion] + H+ [mitochondrion] + NADH [mitochondrion] + oxygen [mitochondrion] + 0.00020425 prot_A0A0L8RCT4 [cytoplasm] + 0.00020425 prot_A0A0L8REN1 [cytoplasm] + 0.00020425 prot_A0A0L8RHQ7 [cytoplasm] + 0.00020425 prot_A0A0L8RIX4 [cytoplasm] + 0.00020425 prot_A0A0L8RK88 [cytoplasm] -> 2-hexaprenyl-5-hydroxy-6-methoxy-3-methyl-1,4-benzoquinone [mitochondrion] + H2O [mitochondrion] + NAD [mitochondrion]
   Genes: A0A0L8RIX4_SACEU and A0A0L8RK88_SACEU and A0A0L8REN1_SACEU and A0A0L8RCT4_SACEU and A0A0L8RHQ7_SACEU

4. hexaprenyldihydroxybenzoate methyltransferase (No1)
   2-hexaprenyl-5-hydroxy-6-methoxy-3-methyl-1,4-benzoquinone [mitochondrion] + H+ [mitochondrion] + S-adenosyl-L-methionine [mitochondrion] + 3.9683e-05 prot_A0A0L8RCT4 [cytoplasm] + 3.9683e-05 prot_A0A0L8REN1 [cytoplasm] + 3.9683e-05 prot_A0A0L8RHQ7 [cytoplasm] + 3.9683e-05 prot_A0A0L8RIX4 [cytoplasm] + 3.9683e-05 prot_A0A0L8RK88 [cytoplasm] -> S-adenosyl-L-homocysteine [mitochondrion] + ubiquinol-6 [mitochondrion]
   Genes: A0A0L8RIX4_SACEU and A0A0L8RK88_SACEU and A0A0L8REN1_SACEU and A0A0L8RCT4_SACEU and A0A0L8RHQ7_SACEU

5. hydroxybenzoate octaprenyltransferase (No1)
   4-hydroxybenzoate [mitochondrion] + hexaprenyl diphosphate [mitochondrion] + 8.4175e-05 prot_A0A0L8RCN1 [cytoplasm] -> 3-hexaprenyl-4-hydroxybenzoic acid [mitochondrion] + diphosphate [mitochondrion]
   Genes: A0A0L8RCN1_SACEU

6. S-adenosyl-L-methionine:3-hexaprenyl-4,5-dihydroxylate O-methyltransferase (No1)
   3-hexaprenyl-4,5-dihydroxybenzoic acid [mitochondrion] + S-adenosyl-L-methionine [mitochondrion] + 3.9683e-05 prot_A0A0L8RCT4 [cytoplasm] + 3.9683e-05 prot_A0A0L8REN1 [cytoplasm] + 3.9683e-05 prot_A0A0L8RHQ7 [cytoplasm] + 3.9683e-05 prot_A0A0L8RIX4 [cytoplasm] + 3.9683e-05 prot_A0A0L8RK88 [cytoplasm] -> 3-hexaprenyl-4-hydroxy-5-methoxybenzoic acid [mitochondrion] + H+ [mitochondrion] + S-adenosyl-L-homocysteine [mitochondrion]
   Genes: A0A0L8RIX4_SACEU and A0A0L8RK88_SACEU and A0A0L8REN1_SACEU and A0A0L8RCT4_SACEU and A0A0L8RHQ7_SACEU

7. 2-aminoadipate transaminase, EC 2.6.1.39, 2.6.1.57, 2.6.1.7
   2-oxoadipic acid + L-glutamate -> 2-oxoglutarate + L-2-aminoadipate  (cytoplasm)
   Genes: A0A0L8RLT0_SACEU or A0A0L8RIQ0_SACEU or A0A0L8RGJ0_SACEU

8. phenylalanine transaminase, EC 2.6.1.39, 2.6.1.57
   2-oxoglutarate + L-phenylalanine -> keto-phenylpyruvate + L-glutamate  (cytoplasm)
   Genes: A0A0L8RIQ0_SACEU

9. phenylalanine transaminase (reversible), EC 2.6.1.39, 2.6.1.57
   keto-phenylpyruvate + L-glutamate -> 2-oxoglutarate + L-phenylalanine  (cytoplasm)
   Genes: A0A0L8RIQ0_SACEU

10. tryptophan transaminase, EC 2.6.1.39, 2.6.1.57
   2-oxoglutarate + L-tryptophan -> indole-3-pyruvate + L-glutamate  (cytoplasm)
   Genes: A0A0L8RIQ0_SACEU

11. tyrosine transaminase, EC 2.6.1.39, 2.6.1.57
   3-(4-hydroxyphenyl)pyruvate + L-glutamate -> 2-oxoglutarate + L-tyrosine  (cytoplasm)
   Genes: A0A0L8RIQ0_SACEU

12. 2-aminoadipate transaminase (reversible), EC 2.6.1.39, 2.6.1.57, 2.6.1.7
   2-oxoglutarate + L-2-aminoadipate -> 2-oxoadipic acid + L-glutamate  (cytoplasm)
   Genes: A0A0L8RLT0_SACEU or A0A0L8RIQ0_SACEU or A0A0L8RGJ0_SACEU

13. tyrosine transaminase (reversible), EC 2.6.1.39, 2.6.1.57
   2-oxoglutarate + L-tyrosine -> 3-(4-hydroxyphenyl)pyruvate + L-glutamate  (cytoplasm)
   Genes: A0A0L8RIQ0_SACEU